Organism: Catenulispora acidiphila DSM 44928. Proteins placed by automatic annotation (unreviewed entries).

Sub-pathway: isopentenyl diphosphate from 1-deoxy-D-xylulose 5-phosphate
Step 1 of 6: 1-deoxy-D-xylulose-5-phosphate reductoisomerase (EC 1.1.1.267). Genes: dxr (Caci_7762, C7QDZ8)
  2-C-methyl-D-erythritol 4-phosphate + NADP(+) = 1-deoxy-D-xylulose 5-phosphate + NADPH + H(+) [RHEA:13717]
Step 2 of 6: 2-C-methyl-D-erythritol 4-phosphate cytidylyltransferase (EC 2.7.7.60). Genes: ispD (Caci_8146, C7QIR9)
  2-C-methyl-D-erythritol 4-phosphate + CTP + H(+) = 4-CDP-2-C-methyl-D-erythritol + diphosphate [RHEA:13429]
Step 3 of 6: 4-(cytidine 5'-diphospho)-2-C-methyl-D-erythritol kinase (EC 2.7.1.148). Genes: ispE (Caci_0590, C7PYX1)
  4-CDP-2-C-methyl-D-erythritol + ATP = 4-CDP-2-C-methyl-D-erythritol 2-phosphate + ADP + H(+) [RHEA:18437]
Step 4 of 6: 2-C-methyl-D-erythritol 2,4-cyclodiphosphate synthase (EC 4.6.1.12). Genes: ispF (Caci_8147, C7QIS0)
  4-CDP-2-C-methyl-D-erythritol 2-phosphate = 2-C-methyl-D-erythritol 2,4-cyclic diphosphate + CMP [RHEA:23864]
Step 5 of 6: (E)-4-hydroxy-3-methylbut-2-enyl-diphosphate synthase (flavodoxin) (EC 1.17.7.3). Genes: ispG (Caci_6414, C7PWI8), ispG (Caci_7760, C7QDZ6)
  (2E)-4-hydroxy-3-methylbut-2-enyl diphosphate + oxidized [flavodoxin] + H2O + 2 H(+) = 2-C-methyl-D-erythritol 2,4-cyclic diphosphate + reduced [flavodoxin] [RHEA:43604]
Step 6 of 6: 4-hydroxy-3-methylbut-2-enyl diphosphate reductase (EC 1.17.7.4). Genes: ispH (Caci_8273, C7QKJ7)
  dimethylallyl diphosphate + 2 oxidized [2Fe-2S]-[ferredoxin] + H2O = (2E)-4-hydroxy-3-methylbut-2-enyl diphosphate + 2 reduced [2Fe-2S]-[ferredoxin] + 2 H(+) [RHEA:24825]
  isopentenyl diphosphate + 2 oxidized [2Fe-2S]-[ferredoxin] + H2O = (2E)-4-hydroxy-3-methylbut-2-enyl diphosphate + 2 reduced [2Fe-2S]-[ferredoxin] + 2 H(+) [RHEA:24488]

Pathway: isopentenyl diphosphate biosynthesis via DXP pathway (isoprenoid biosynthesis) in Catenulispora acidiphila DSM 44928.
